Pentose phosphate pathway in Clostridium bovifaecis

Class: Carbohydrate degradation. Proteins placed by automatic annotation (unreviewed entries).

Sub-pathway: D-glyceraldehyde 3-phosphate and beta-D-fructose 6-phosphate from D-ribose 5-phosphate and D-xylulose 5-phosphate (non-oxidative stage)
Step 2 of 3: transaldolase (EC 2.2.1.2). Genes: fsa (GOM49_00700, A0A6I6F0G5)
  D-sedoheptulose 7-phosphate + D-glyceraldehyde 3-phosphate = D-erythrose 4-phosphate + beta-D-fructose 6-phosphate [RHEA:17053]
